Vesicle trafficking > post-Golgi trafficking > target membrane fusion > membrane fusion complexes > Qc-type SNARE components
Fragaria vesca, MapMan bin assignment (PLAZA 5.0)

Identifier: 22.3.5.1.4
Parent bin: Vesicle trafficking > post-Golgi trafficking > target membrane fusion > membrane fusion complexes
Child terms with annotated genes: Vesicle trafficking > post-Golgi trafficking > target membrane fusion > membrane fusion complexes > Qc-type SNARE components > SYP5-group component (1); Vesicle trafficking > post-Golgi trafficking > target membrane fusion > membrane fusion complexes > Qc-type SNARE components > SYP6-group component (1); Vesicle trafficking > post-Golgi trafficking > target membrane fusion > membrane fusion complexes > Qc-type SNARE components > SYP7-group component (3); Vesicle trafficking > post-Golgi trafficking > target membrane fusion > membrane fusion complexes > Qc-type SNARE components > Bs14-group component (2); Vesicle trafficking > post-Golgi trafficking > target membrane fusion > membrane fusion complexes > Qc-type SNARE components > SFT12-group component (1)

Vesicle trafficking > post-Golgi trafficking > target membrane fusion > membrane fusion complexes > Qc-type SNARE components > SYP5-group component (1):
FvH4_3g23630

Vesicle trafficking > post-Golgi trafficking > target membrane fusion > membrane fusion complexes > Qc-type SNARE components > SYP6-group component (1):
FvH4_3g22850

Vesicle trafficking > post-Golgi trafficking > target membrane fusion > membrane fusion complexes > Qc-type SNARE components > SYP7-group component (3):
- FvH4_3g32730
- FvH4_6g15660
- FvH4_7g14860

Vesicle trafficking > post-Golgi trafficking > target membrane fusion > membrane fusion complexes > Qc-type SNARE components > Bs14-group component (2):
FvH4_2g22020, FvH4_4g03051

Vesicle trafficking > post-Golgi trafficking > target membrane fusion > membrane fusion complexes > Qc-type SNARE components > SFT12-group component (1):
- FvH4_5g35960
